MapMan bin: Phytohormone action > auxin > biosynthesis > indole-3-acetamide (IAM) pathway > indole-3-acetamide hydrolase
Species: Lotus japonicus
Database: MapMan bin assignment (PLAZA 5.0)
Identifier: 11.2.1.2.1
Parent bin: Phytohormone action > auxin > biosynthesis > indole-3-acetamide (IAM) pathway

Genes assigned to this bin (1):
- Lj5g0018333
